Organism: Daktulosphaira vitifoliae. Proteins placed by automatic annotation (unreviewed entries).

Member: UTP--glucose-1-phosphate uridylyltransferase (EC 2.7.7.9). Genes: A0A481SYT5
  alpha-D-glucose 1-phosphate + UTP + H(+) = UDP-alpha-D-glucose + diphosphate [RHEA:19889]

Pathway: glycogen biosynthesis (glycan biosynthesis) in Daktulosphaira vitifoliae.
